Protein glycosylation in Pseudonocardia hydrocarbonoxydans

Class: Protein modification. Proteins placed by automatic annotation (unreviewed entries).

Other members. Genes: PHY01_28480 (A0A4Y3WP30)
